# Cell cycle organisation > mitosis and meiosis > meiotic recombination > meiotic crossover > class I interference-sensitive crossover pathway > MSH4-MSH5 Holliday junction stabilizing heterodimer > component MSH5

Organism: Arabidopsis thaliana
Source: MapMan bin assignment (PLAZA 5.0)

Genes assigned to this bin (1):
- MSH5 (MUTS-homologue 5)

Identifier: 13.3.5.5.1.2.2
Parent bin: Cell cycle organisation > mitosis and meiosis > meiotic recombination > meiotic crossover > class I interference-sensitive crossover pathway > MSH4-MSH5 Holliday junction stabilizing heterodimer
